Organism: Oryza alta
Source: MapMan bin assignment (PLAZA 5.0)

Genes assigned to this bin (3):
- GWHGAZTO016985
- GWHGAZTO046280
- GWHGAZTO068723

MapMan bin: Solute transport > carrier-mediated transport > ZIP family > metal cation transporter (ZTP)
Identifier: 24.2.11.4
Parent bin: Solute transport > carrier-mediated transport > ZIP family
